Pathway: Mineral absorption - Budorcas taxicolor (takin)
KEGG pathway btax04978
Organism: Budorcas taxicolor (takin) (Eukaryotes > Animals > Mammals > Artiodactyla)
Derived from the reference map by orthology, which does not show that the pathway is active here.
Class: Organismal Systems > Digestive system

Minerals are one of the five fundamental groups of nutrients needed to sustain life. Of the minerals, calcium plays innumerable roles in our bodies, serving as a main component of bone as well as an intracellular messenger in muscle contraction/relaxation, neural networks, the immune system, and endocrine/exocrine cells. Iron, copper, and other metals are required for redox reactions (as cofactors) and for oxygen transport and binding (in hemoglobin and myoglobin). Many enzymes require specific metal atoms to complete their catalytic functions. Animal tissues need moderate quantities of some elements (Ca, P, K, Na, Mg, S, and Cl) and trace amounts of others (Mn, Fe, I, Co, Cr, Cu, Zn, and Se). The minerals are absorbed by either passive or active transport systems through the intestinal mucosa, often using specialized transport proteins, such as ferritin for Fe3+ and vitamin D-induced protein for calcium.

Interactions and regulation (reference wiring, genes placed by orthology)
Key: -> activation, -| inhibition, => induced expression, =| repressed expression, --- binding, -+- dissociation, ..> indirect effect, -/- lost interaction, ... state change.
Calcitriol --- VDR
VDR => SLC34A2/SLC34A1/SLC34A3; TRPV6; S100G; ATP2B1 group (ATP2B1, ATP2B2, ATP2B4, ATP2B3, 128061892 [ATP2B]); SLC8A3/SLC8A1/SLC8A2
Calcium cation --- S100G
S100G -+- Calcium cation
SLC40A1 --- HEPHL1/HEPH
Fe3+ --- 128071394 [TF]

Genes
HMOX1 (128047624): heme oxygenase 1 [K00510; EC 1.14.14.18]
128055887: ferritin heavy chain-like [K00522; EC 1.16.3.1]
128062463: ferritin heavy chain-like [K00522; EC 1.16.3.1]
128065626: ferritin heavy chain-like [K00522; EC 1.16.3.1]
FTH1 (128068715): ferritin heavy chain [K00522; EC 1.16.3.1]
128069369: ferritin heavy chain-like [K00522; EC 1.16.3.1]
128069595: ferritin heavy chain-like [K00522; EC 1.16.3.1]
128069597: ferritin heavy chain-like [K00522; EC 1.16.3.1]
128069605: ferritin heavy chain-like [K00522; EC 1.16.3.1]
128069617: ferritin heavy chain-like [K00522; EC 1.16.3.1]
128070201: ferritin heavy chain-like [K00522; EC 1.16.3.1]
128070207: ferritin heavy chain-like [K00522; EC 1.16.3.1]
128044333: sodium\/potassium-transporting ATPase subunit alpha-2 [K01539; EC 7.2.2.13]
128044334: sodium\/potassium-transporting ATPase subunit alpha-4 [K01539; EC 7.2.2.13]
ATP1A1 (128044903): sodium/potassium-transporting ATPase subunit alpha-1 [K01539; EC 7.2.2.13]
ATP1A3 (128063966): sodium/potassium-transporting ATPase subunit alpha-3 [K01539; EC 7.2.2.13]
ATP1B3 (128047663): sodium/potassium-transporting ATPase subunit beta-3 [K01540]
ATP1B1 (128061193): sodium/potassium-transporting ATPase subunit beta-1 [K01540]
ATP1B2 (128065125): sodium/potassium-transporting ATPase subunit beta-2 [K01540]
ATP1B4 (128069887): protein ATP1B4 isoform X1 [K01540]
TRPV6 (128046686): transient receptor potential cation channel subfamily V member 6 [K04975]
TRPM6 (128052840): transient receptor potential cation channel subfamily M member 6 [K04981; EC 2.7.11.1]
TRPM7 (128054812): transient receptor potential cation channel subfamily M member 7 [K04982; EC 2.7.11.1]
CLCN2 (128059293): chloride channel 2 [K05011]
SLC6A19 (128066146): solute carrier family 6 (neurotransmitter transporter) member 19 [K05334]
SLC8A3 (128053855): sodium/calcium exchanger 3 isoform X1 [K05849]
SLC8A1 (128055912): sodium/calcium exchanger 1 [K05849]
SLC8A2 (128063396): sodium/calcium exchanger 2 [K05849]
ATP2B1 (128048310): plasma membrane calcium-transporting ATPase 1 [K05850; EC 7.2.2.10]
ATP2B2 (128056529): plasma membrane calcium-transporting ATPase 2 [K05850; EC 7.2.2.10]
ATP2B4 (128061581): plasma membrane calcium-transporting ATPase 4 [K05850; EC 7.2.2.10]
128061892: plasma membrane calcium-transporting ATPase 4-like [K05850; EC 7.2.2.10]
ATP2B3 (128069702): plasma membrane calcium-transporting ATPase 3 [K05850; EC 7.2.2.10]
128068204: plasma membrane ascorbate-dependent reductase CYBRD1 [K08370; EC 7.2.1.3]
VDR (128048516): vitamin D3 receptor [K08539]
SLC9A3 (128066142): sodium/hydrogen exchanger 3 [K12040]
FTL (128063146): ferritin light chain [K13625]
128070599: ferritin light chain [K13625]
SLC26A3 (128046836): solute carrier family 26 (chloride anion exchanger), member 3 [K14078]
128062146: solute carrier family 5 (sodium/glucose cotransporter), member 1 [K14158]
SLC5A1 (128062638): solute carrier family 5 (sodium/glucose cotransporter), member 1 [K14158]
SLC46A1 (128065531): MFS transporter, PCFT/HCP family, solute carrier family 46 (folate transporter), member 1 [K14613]
SLC34A2 (128049812): solute carrier family 34 (sodium-dependent phosphate cotransporter) [K14683]
SLC34A1 (128051396): solute carrier family 34 (sodium-dependent phosphate cotransporter) [K14683]
SLC34A3 (128056257): solute carrier family 34 (sodium-dependent phosphate cotransporter) [K14683]
SLC40A1 (128065519): solute carrier family 40 (iron-regulated transporter), member 1 [K14685]
SLC31A1 (128052405): solute carrier family 31 (copper transporter), member 1 [K14686]
SLC30A1 (128061771): solute carrier family 30 (zinc transporter), member 1 [K14688]
SLC26A9 (128061489): solute carrier family 26 (sulfate anion transporter), member 9 [K14706]
SLC39A4 (128059514): solute carrier family 39 (zinc transporter), member 4 [K14710]
S100G (128069867): protein S100-G [K14734]
HEPHL1 (128068865): ferroxidase HEPHL1 [K14735; EC 1.16.3.1]
HEPH (128069975): hephaestin [K14735; EC 1.16.3.1]
128071394: serotransferrin-like [K14736]
STEAP1 (128046919): metalloreductase STEAP1 [K14737; EC 1.16.1.-]
STEAP2 (128046765): metalloreductase STEAP2 [K14738; EC 1.16.1.-]
ATP7B (128057487): copper-transporting ATPase 2 [K17686; EC 7.2.2.8]
ATP7A (128069695): copper-transporting ATPase 1 [K17686; EC 7.2.2.8]
SLC11A2 (128047474): natural resistance-associated macrophage protein 2 isoform X1 [K21398]
128047475: natural resistance-associated macrophage protein 2 [K21398]
128047476: natural resistance-associated macrophage protein 2 [K21398]
HMOX2 (128070113): heme oxygenase 2 isoform X1 [K21418; EC 1.14.14.18]
